4 hydroxyphenylacetate catabolism in Novosphingobium pentaromativorans US6 1
Subsystem of EMBL GEMs Novosphingobium pentaromativorans US6 1, a genome-scale metabolic model of Novosphingobium pentaromativorans US6 1. It holds 7 reactions and 7 genes.
The model file names no subsystems; reactions are grouped by the subsystem or pathway that their identifiers have in BiGG, VMH, KEGG or MetaCyc, so a group may be only a fragment of its pathway.

- Flavin adenine dinucleotide reduced + O2 + 4-Hydroxyphenylacetate -> Flavin adenine dinucleotide oxidized + H2O + 3-4-Dihydroxyphenylacetate in the cytosol. 4 hydroxyphenylacetate 3 monooxygenase FADH2 (EC 1.14.14.9), encoded by WP_038575974.1.
- O2 + 3-4-Dihydroxyphenylacetate -> H+ + 2-Hydroxy-5-carboxymethylmuconate-Semialdehyde in the cytosol. 3 4 dihydroxyphenylacetate 2 3 dioxygenase (EC 1.13.11.15), no gene assigned.
- H2O + Nicotinamide adenine dinucleotide + 2-Hydroxy-5-carboxymethylmuconate-Semialdehyde -> 2 H+ + Nicotinamide adenine dinucleotide - reduced + 5-Carboxymethyl-2-hydroxymuconate in the cytosol. 4 carboxy 2 hydroxymuconate 6 semialdehyde dehydrogenase (EC 1.2.1.60), encoded by WP_007012994.1.
- H+ + Nicotinamide adenine dinucleotide - reduced + O2 + 4-Hydroxyphenylacetate -> H2O + Nicotinamide adenine dinucleotide + 3-4-Dihydroxyphenylacetate in the cytosol. 4 hydroxyphenylacetate 3 monooxygenase nadh (EC 1.14.14.9), encoded by WP_038575974.1.
- H+ + 5-Carboxy-2-oxohept-3-enedioate -> CO2 + 2-Hydroxyhepta-2-4-dienedioate in the cytosol. 5 carboxy 2 oxohept 3 enedioate decarboxylation, encoded by WP_007014064.1 or WP_007014440.1.
- H2O + 2-Hydroxyhepta-2-4-dienedioate -> 4-Hydroxy-2-ketopimelate in the cytosol. 2hh24dd hydratase, encoded by WP_007014730.1 or WP_038576934.1.
- 4-Hydroxy-2-ketopimelate -> Pyruvate + Succinic semialdehyde in the cytosol. 4h2kpi Lyase (EC 4.1.2.52), encoded by WP_007015354.1.